POLN: predicted functional interactions
Reactome functional interaction network. Organism: Homo sapiens.

POLN has a predicted functional interaction (classifier score) with BRIP1 (0.89), HELQ (0.96), MCM9 (0.88), PALB2 (0.89), RBBP8 (0.89).